MapMan bin: Carbohydrate metabolism > nucleotide sugar biosynthesis > UDP-N-acetylglucosamine biosynthesis > de novo biosynthesis > UDP-N-acetylglucosamine pyrophosphorylase
Species: Quercus lobata
Database: MapMan bin assignment (PLAZA 5.0)
Identifier: 3.13.9.1.4
Parent bin: Carbohydrate metabolism > nucleotide sugar biosynthesis > UDP-N-acetylglucosamine biosynthesis > de novo biosynthesis

Genes assigned to this bin (1):
- LOC115968283 (UDP-N-acetylglucosamine diphosphorylase 1-like)
